A KEGG organism pathway
Organism: Skermanella cutis (Prokaryotes > Bacteria > Alphaproteobacteria > Skermanella)
Projected from a reference pathway through KEGG orthologs, so not all of it need apply to this organism.

[Reaction sequence 1]
Step 1: 5-Phospho-alpha-D-ribose 1-diphosphate + L-Glutamine => 5-Phosphoribosylamine. 5-Phosphoribosylamine + Diphosphate + L-Glutamate <=> L-Glutamine + 5-Phospho-alpha-D-ribose 1-diphosphate + H2O (R01072, EC 2.4.2.14). Catalysed by amidophosphoribosyltransferase: IGS68_18560.
Step 2: 5-Phosphoribosylamine => 5'-Phosphoribosylglycinamide. ATP + 5-Phosphoribosylamine + Glycine <=> ADP + Orthophosphate + 5'-Phosphoribosylglycinamide (R04144, EC 6.3.4.13). Catalysed by phosphoribosylamine---glycine ligase: purD (IGS68_17930).
Step 3: 5'-Phosphoribosylglycinamide => 5'-Phosphoribosyl-N-formylglycinamide. 10-Formyltetrahydrofolate + 5'-Phosphoribosylglycinamide <=> Tetrahydrofolate + 5'-Phosphoribosyl-N-formylglycinamide (R04325, EC 2.1.2.2). Catalysed by phosphoribosylglycinamide formyltransferase 1: IGS68_18450.
Step 4: 5'-Phosphoribosyl-N-formylglycinamide => 2-(Formamido)-N1-(5'-phosphoribosyl)acetamidine. ATP + 5'-Phosphoribosyl-N-formylglycinamide + L-Glutamine + H2O <=> ADP + Orthophosphate + 2-(Formamido)-N1-(5'-phosphoribosyl)acetamidine + L-Glutamate (R04463, EC 6.3.5.3). Catalysed by phosphoribosylformylglycinamidine synthase subunit PurS: purS (IGS68_11930); phosphoribosylformylglycinamidine synthase subunit PurQ / glutaminase: purQ (IGS68_11890); phosphoribosylformylglycinamidine synthase subunit PurL: purL (IGS68_11885).
Step 5: 2-(Formamido)-N1-(5'-phosphoribosyl)acetamidine => Aminoimidazole ribotide. ATP + 2-(Formamido)-N1-(5'-phosphoribosyl)acetamidine <=> ADP + Orthophosphate + Aminoimidazole ribotide (R04208, EC 6.3.3.1). Catalysed by phosphoribosylformylglycinamidine cyclo-ligase: IGS68_18455.
Step 6: Aminoimidazole ribotide => 5-Carboxyamino-1-(5-phospho-D-ribosyl)imidazole. ATP + Aminoimidazole ribotide + HCO3- <=> ADP + Orthophosphate + 5-Carboxyamino-1-(5-phospho-D-ribosyl)imidazole (R07404, EC 6.3.4.18). Catalysed by 5-(carboxyamino)imidazole ribonucleotide synthase: IGS68_07040.
Step 7: 5-Carboxyamino-1-(5-phospho-D-ribosyl)imidazole <=> 1-(5-Phospho-D-ribosyl)-5-amino-4-imidazolecarboxylate (R07405, EC 5.4.99.18). Catalysed by 5-(carboxyamino)imidazole ribonucleotide mutase: IGS68_00930, purE (IGS68_07035).
Step 8: 1-(5-Phospho-D-ribosyl)-5-amino-4-imidazolecarboxylate <=> 1-(5'-Phosphoribosyl)-5-amino-4-(N-succinocarboxamide)-imidazole. ATP + 1-(5-Phospho-D-ribosyl)-5-amino-4-imidazolecarboxylate + L-Aspartate <=> ADP + Orthophosphate + 1-(5'-Phosphoribosyl)-5-amino-4-(N-succinocarboxamide)-imidazole (R04591, EC 6.3.2.6). Catalysed by phosphoribosylaminoimidazole-succinocarboxamide synthase: IGS68_11935, IGS68_13010.
Step 9: 1-(5'-Phosphoribosyl)-5-amino-4-(N-succinocarboxamide)-imidazole <=> 1-(5'-Phosphoribosyl)-5-amino-4-imidazolecarboxamide. 1-(5'-Phosphoribosyl)-5-amino-4-(N-succinocarboxamide)-imidazole <=> Fumarate + 1-(5'-Phosphoribosyl)-5-amino-4-imidazolecarboxamide (R04559, EC 4.3.2.2). Catalysed by adenylosuccinate lyase: IGS68_11950.
Step 10: 1-(5'-Phosphoribosyl)-5-amino-4-imidazolecarboxamide => 1-(5'-Phosphoribosyl)-5-formamido-4-imidazolecarboxamide. 10-Formyltetrahydrofolate + 1-(5'-Phosphoribosyl)-5-amino-4-imidazolecarboxamide <=> Tetrahydrofolate + 1-(5'-Phosphoribosyl)-5-formamido-4-imidazolecarboxamide (R04560, EC 2.1.2.3). Catalysed by phosphoribosylaminoimidazolecarboxamide formyltransferase / IMP cyclohydrolase: purH (IGS68_27320).
Step 11: 1-(5'-Phosphoribosyl)-5-formamido-4-imidazolecarboxamide <=> IMP. IMP + H2O <=> 1-(5'-Phosphoribosyl)-5-formamido-4-imidazolecarboxamide (R01127, EC 3.5.4.10). Catalysed by phosphoribosylaminoimidazolecarboxamide formyltransferase / IMP cyclohydrolase: purH.

[Reaction sequence 2 (genes listed for only part of it)]
Step 1: AMP => IMP. Reaction R00181. No gene is listed for this step.
Step 2: IMP => Inosine. IMP + H2O <=> Inosine + Orthophosphate (R01126, EC 3.1.3.5). Catalysed by 5'-nucleotidase: IGS68_00850; 5'/3'-nucleotidase: surE (IGS68_09420), surE (IGS68_10375); 5'-nucleotidase / UDP-sugar diphosphatase: IGS68_21705.
Step 3: From the substrate of step 1: AMP => Adenosine. AMP + H2O <=> Adenosine + Orthophosphate (R00183, EC 3.1.3.5). Catalysed by 5'-nucleotidase: IGS68_00850; 5'/3'-nucleotidase: surE; 5'-nucleotidase / UDP-sugar diphosphatase: IGS68_21705.
Step 4: Adenosine => Inosine. Adenosine + H2O <=> Inosine + Ammonia (R01560, EC 3.5.4.4). Catalysed by adenosine deaminase: IGS68_02130; purine-nucleoside/S-methyl-5'-thioadenosine phosphorylase / adenosine deaminase: pgeF (IGS68_04285).
Step 5: Inosine <=> Hypoxanthine. Inosine + Orthophosphate <=> Hypoxanthine + alpha-D-Ribose 1-phosphate (R01863, EC 2.4.2.1). Catalysed by purine-nucleoside phosphorylase: IGS68_02150; purine-nucleoside/S-methyl-5'-thioadenosine phosphorylase / adenosine deaminase: pgeF.
Step 6: Hypoxanthine => Xanthine. Hypoxanthine + NAD+ + H2O <=> Xanthine + NADH + H+ (R01768, EC 1.17.1.4). Catalysed by xanthine dehydrogenase YagR molybdenum-binding subunit: IGS68_05050, IGS68_17230, IGS68_30955, IGS68_30985; xanthine dehydrogenase YagS FAD-binding subunit: IGS68_05055, IGS68_17235, IGS68_30960, IGS68_30980; xanthine dehydrogenase small subunit: xdhA (IGS68_11570); xanthine dehydrogenase large subunit: xdhB (IGS68_11575); xanthine dehydrogenase YagT iron-sulfur-binding subunit: IGS68_05060, IGS68_17240, IGS68_30965, IGS68_30975.
Step 7: Xanthine => Urate. Xanthine + NAD+ + H2O <=> Urate + NADH + H+ (R02103, EC 1.17.1.4). Catalysed by xanthine dehydrogenase YagR molybdenum-binding subunit: IGS68_05050, IGS68_17230, IGS68_30955, IGS68_30985; xanthine dehydrogenase YagS FAD-binding subunit: IGS68_05055, IGS68_17235, IGS68_30960, IGS68_30980; xanthine dehydrogenase small subunit: xdhA; xanthine dehydrogenase large subunit: xdhB; xanthine dehydrogenase YagT iron-sulfur-binding subunit: IGS68_05060, IGS68_17240, IGS68_30965, IGS68_30975.

[Reaction sequence 3]
Step 1: IMP => Xanthosine 5'-phosphate. IMP + NAD+ + H2O <=> Xanthosine 5'-phosphate + NADH + H+ (R01130, EC 1.1.1.205). Catalysed by IMP dehydrogenase: guaB (IGS68_11600).
Step 2: Xanthosine 5'-phosphate => GMP. ATP + Xanthosine 5'-phosphate + Ammonia <=> AMP + Diphosphate + GMP (R01230, EC 6.3.5.2). Catalysed by GMP synthase (glutamine-hydrolysing): guaA (IGS68_11630), IGS68_14045, IGS68_31045. Alternatively: ATP + Xanthosine 5'-phosphate + L-Glutamine + H2O <=> AMP + Diphosphate + GMP + L-Glutamate (R01231, EC 6.3.5.2). Catalysed by GMP synthase (glutamine-hydrolysing): guaA, IGS68_14045, IGS68_31045.
Step 3: GMP <=> GDP. ATP + GMP <=> ADP + GDP (R00332, EC 2.7.4.8). Catalysed by guanylate kinase: gmk (IGS68_18415).
Step 4: GDP <=> GTP. ATP + GDP <=> ADP + GTP (R00330, EC 2.7.4.6). Catalysed by nucleoside-diphosphate kinase: ndk (IGS68_18435).

[Reaction sequence 4]
Step 1: IMP => N6-(1,2-Dicarboxyethyl)-AMP. GTP + IMP + L-Aspartate <=> GDP + Orthophosphate + N6-(1,2-Dicarboxyethyl)-AMP (R01135, EC 6.3.4.4). Catalysed by adenylosuccinate synthase: IGS68_20210.
Step 2: N6-(1,2-Dicarboxyethyl)-AMP => AMP. N6-(1,2-Dicarboxyethyl)-AMP <=> Fumarate + AMP (R01083, EC 4.3.2.2). Catalysed by adenylosuccinate lyase: IGS68_11950.
Step 3: AMP <=> ADP. ATP + AMP <=> 2 ADP (R00127, EC 2.7.4.3). Catalysed by adenylate kinase: IGS68_20000; adenylate kinase: IGS68_08925.
Step 4: ADP <=> ATP. ATP + NDP <=> ADP + Nucleoside triphosphate (R00331, EC 2.7.4.6). Catalysed by nucleoside-diphosphate kinase: ndk.

[Reaction sequence 5]
Step 1: GMP => Guanosine. GMP + H2O <=> Guanosine + Orthophosphate (R01227, EC 3.1.3.5). Catalysed by 5'-nucleotidase: IGS68_00850; 5'/3'-nucleotidase: surE; 5'-nucleotidase / UDP-sugar diphosphatase: IGS68_21705.
Step 2: Guanosine <=> Guanine. Guanosine + Orthophosphate <=> Guanine + alpha-D-Ribose 1-phosphate (R02147, EC 2.4.2.1). Catalysed by purine-nucleoside phosphorylase: IGS68_02150; purine-nucleoside/S-methyl-5'-thioadenosine phosphorylase / adenosine deaminase: pgeF.
Step 3: Guanine => Xanthine. Guanine + H2O <=> Xanthine + Ammonia (R01676, EC 3.5.4.3). Catalysed by guanine deaminase: guaD (IGS68_13745).
Step 4: Xanthine => Urate. Reaction R02103 (IGS68_05050, IGS68_17230, IGS68_30955, IGS68_30985, IGS68_05055, IGS68_17235, IGS68_30960, IGS68_30980, xdhA, xdhB, IGS68_05060, IGS68_17240, IGS68_30965, IGS68_30975), as in step 7 of reaction sequence 2.

[Reaction sequence 6]
Step 1: ADP => dADP. dADP + Thioredoxin disulfide + H2O <=> Thioredoxin + ADP (R02017, EC 1.17.4.1). Catalysed by ribonucleoside-diphosphate reductase alpha chain: IGS68_10540, IGS68_19425.
Step 2: dADP <=> dATP. ATP + dADP <=> ADP + dATP (R01137, EC 2.7.4.6). Catalysed by nucleoside-diphosphate kinase: ndk.
Step 3: New starting compound: GDP => dGDP. dGDP + Thioredoxin disulfide + H2O <=> GDP + Thioredoxin (R02019, EC 1.17.4.1). Catalysed by ribonucleoside-diphosphate reductase alpha chain: IGS68_10540, IGS68_19425.
Step 4: dGDP <=> dGTP. ATP + dGDP <=> ADP + dGTP (R01857, EC 2.7.4.6). Catalysed by nucleoside-diphosphate kinase: ndk.
Step 5: New starting compound: CDP => dCDP. dCDP + Thioredoxin disulfide + H2O <=> Thioredoxin + CDP (R02024, EC 1.17.4.1). Catalysed by ribonucleoside-diphosphate reductase alpha chain: IGS68_10540, IGS68_19425.
Step 6: dCDP => dCTP. ATP + dCDP <=> ADP + dCTP (R02326, EC 2.7.4.6). Catalysed by nucleoside-diphosphate kinase: ndk.
Step 7: New starting compound: UDP => dUDP. dUDP + Thioredoxin disulfide + H2O <=> Thioredoxin + UDP (R02018, EC 1.17.4.1). Catalysed by ribonucleoside-diphosphate reductase alpha chain: IGS68_10540, IGS68_19425.
Step 8: dUDP => dUTP. ATP + dUDP <=> ADP + dUTP (R02331, EC 2.7.4.6). Catalysed by nucleoside-diphosphate kinase: ndk.

[Further reactions]
- 5-Hydroxyisourate => 5-Hydroxy-2-oxo-4-ureido-2,5-dihydro-1H-imidazole-5-carboxylate. 5-Hydroxyisourate + H2O <=> 5-Hydroxy-2-oxo-4-ureido-2,5-dihydro-1H-imidazole-5-carboxylate (R06601, EC 3.5.2.17). Catalysed by 5-hydroxyisourate hydrolase: uraH (IGS68_11565).
- (S)-Allantoin <=> Allantoate. (S)-Allantoin + H2O <=> Allantoate (R02425, EC 3.5.2.5). Catalysed by allantoinase: puuE (IGS68_14475).
- D-Ribose 5-phosphate => 5-Phospho-alpha-D-ribose 1-diphosphate. ATP + D-Ribose 5-phosphate <=> AMP + 5-Phospho-alpha-D-ribose 1-diphosphate (R01049, EC 2.7.6.1). Catalysed by ribose-phosphate pyrophosphokinase: IGS68_04280.
- 1-(5'-Phosphoribosyl)-5-amino-4-imidazolecarboxamide <=> 5-Amino-4-imidazolecarboxyamide. 1-(5'-Phosphoribosyl)-5-amino-4-imidazolecarboxamide + Diphosphate <=> 5-Amino-4-imidazolecarboxyamide + 5-Phospho-alpha-D-ribose 1-diphosphate (R04378, EC 2.4.2.7). Catalysed by adenine phosphoribosyltransferase: IGS68_06555.
- AMP => Adenine. AMP + H2O <=> Adenine + D-Ribose 5-phosphate (R00182, EC 3.2.2.4). Catalysed by AMP nucleosidase: IGS68_17985.
- Adenine => Hypoxanthine. Adenine + H2O <=> Hypoxanthine + Ammonia (R01244, EC 3.5.4.2). Catalysed by adenine deaminase: ade (IGS68_03650).
- Adenine <=> Deoxyadenosine. Deoxyadenosine + Orthophosphate <=> Adenine + 2-Deoxy-D-ribose 1-phosphate (R02557, EC 2.4.2.1). Catalysed by purine-nucleoside phosphorylase: IGS68_02150.
- dAMP <=> dADP. ATP + dAMP <=> ADP + dADP (R01547, EC 2.7.4.3). Catalysed by adenylate kinase: IGS68_20000; adenylate kinase: IGS68_08925.
- dAMP <=> Deoxyadenosine. dAMP + H2O <=> Deoxyadenosine + Orthophosphate (R02088, EC 3.1.3.5, 3.1.3.89). Catalysed by 5'-nucleotidase: IGS68_00850; 5'/3'-nucleotidase: surE; 5'-nucleotidase: IGS68_02730; 5'-nucleotidase / UDP-sugar diphosphatase: IGS68_21705.
- Deoxyadenosine => Deoxyinosine. Deoxyadenosine + H2O <=> Deoxyinosine + Ammonia (R02556, EC 3.5.4.4). Catalysed by adenosine deaminase: IGS68_02130.
- Deoxyinosine <=> Hypoxanthine. Deoxyinosine + Orthophosphate <=> Hypoxanthine + 2-Deoxy-D-ribose 1-phosphate (R02748, EC 2.4.2.1). Catalysed by purine-nucleoside phosphorylase: IGS68_02150.
- AMP <=> Adenine. AMP + Diphosphate <=> Adenine + 5-Phospho-alpha-D-ribose 1-diphosphate (R00190, EC 2.4.2.7). Catalysed by adenine phosphoribosyltransferase: IGS68_06555.
- Adenosine <=> Adenine. Adenosine + Orthophosphate <=> Adenine + alpha-D-Ribose 1-phosphate (R01561, EC 2.4.2.1). Catalysed by purine-nucleoside phosphorylase: IGS68_02150; purine-nucleoside/S-methyl-5'-thioadenosine phosphorylase / adenosine deaminase: pgeF.
- Xanthine => Xanthosine 5'-phosphate. Xanthosine 5'-phosphate + Diphosphate <=> Xanthine + 5-Phospho-alpha-D-ribose 1-diphosphate (R02142, EC 2.4.2.22). Catalysed by xanthine phosphoribosyltransferase: gpt (IGS68_01170).
- Xanthosine 5'-phosphate => Xanthosine. Xanthosine 5'-phosphate + H2O <=> Xanthosine + Orthophosphate (R02719, EC 3.1.3.5). Catalysed by 5'-nucleotidase: IGS68_00850; 5'/3'-nucleotidase: surE; 5'-nucleotidase / UDP-sugar diphosphatase: IGS68_21705.
- Xanthosine <=> Xanthine. Xanthosine + Orthophosphate <=> Xanthine + alpha-D-Ribose 1-phosphate (R02297, EC 2.4.2.1). Catalysed by purine-nucleoside phosphorylase: IGS68_02150.
- (S)-Allantoin <=> (R)(-)-Allantoin (R03925, EC 5.1.99.3). Catalysed by allantoin racemase: IGS68_05145, IGS68_12030.
- Allantoate => (S)-Ureidoglycine. Allantoate + H2O <=> (S)-Ureidoglycine + Ammonia + CO2 (R02423, EC 3.5.3.9). Catalysed by allantoate deiminase: IGS68_11560.
- (S)-Ureidoglycolate <=> Urea + Glyoxylate. (S)-Ureidoglycolate <=> Glyoxylate + Urea (R00776, EC 4.3.2.3). Catalysed by ureidoglycolate lyase: IGS68_13585, IGS68_30595.
- Urea => HCO3- + Ammonia. Urea + 2 H2O <=> HCO3- + 2 Ammonia (R13420, EC 3.5.1.5). Catalysed by urease subunit alpha: ureC (IGS68_16590); urease subunit beta: IGS68_16595; urease subunit gamma: IGS68_16600.
- Oxamate => Oxalate + Ammonia. Oxamate + H2O <=> Oxalate + Ammonia (R11617, EC 3.5.1.126). Catalysed by oxamate amidohydrolase: IGS68_01165.
- ATP => AMP. ATP + H2O <=> AMP + Diphosphate (R00087, EC 3.6.1.9). Catalysed by nucleoside triphosphate diphosphatase: mazG (IGS68_12605).
- ATP => 3',5'-Cyclic AMP. ATP <=> 3',5'-Cyclic AMP + Diphosphate (R00089, EC 4.6.1.1). Catalysed by adenylate cyclase: IGS68_02180, IGS68_04620, IGS68_12270, IGS68_12810, IGS68_17290, IGS68_21195, IGS68_21625, IGS68_23370, IGS68_26770, IGS68_27545, IGS68_27785, IGS68_29230, IGS68_31335.
- 3',5'-Cyclic AMP => AMP. 3',5'-Cyclic AMP + H2O <=> AMP (R00191, EC 3.1.4.53). Catalysed by 3',5'-cyclic-AMP phosphodiesterase: IGS68_06500.
- Guanine => GMP. GMP + Diphosphate <=> Guanine + 5-Phospho-alpha-D-ribose 1-diphosphate (R01229, EC 2.4.2.22). Catalysed by xanthine phosphoribosyltransferase: gpt.
- dGTP => dGMP. dGTP + H2O <=> dGMP + Diphosphate (R01855, EC 3.6.1.-). Catalysed by XTP/dITP diphosphohydrolase: rdgB (IGS68_27045).
- dGMP <=> Deoxyguanosine. dGMP + H2O <=> Deoxyguanosine + Orthophosphate (R01968, EC 3.1.3.5, 3.1.3.89). Catalysed by 5'-nucleotidase: IGS68_00850; 5'/3'-nucleotidase: surE; 5'-nucleotidase: IGS68_02730; 5'-nucleotidase / UDP-sugar diphosphatase: IGS68_21705.
- dGMP <=> dGDP. ATP + dGMP <=> ADP + dGDP (R02090, EC 2.7.4.8). Catalysed by guanylate kinase: gmk.
- N6-Succino-2-amino-2'-deoxyadenylate => dZMP. N6-Succino-2-amino-2'-deoxyadenylate <=> dZMP + Fumarate (R12851, EC 4.3.2.2). Catalysed by adenylosuccinate lyase: IGS68_11950.
- dZMP => dZDP. dZMP + ATP <=> dZDP + ADP (R12852, EC 2.7.4.8). Catalysed by guanylate kinase: gmk.
- dZDP => dZTP. dZDP + ATP <=> dZTP + ADP (R12853, EC 2.7.4.6). Catalysed by nucleoside-diphosphate kinase: ndk.
- Deoxyguanosine <=> Guanine. Deoxyguanosine + Orthophosphate <=> Guanine + 2-Deoxy-D-ribose 1-phosphate (R01969, EC 2.4.2.1). Catalysed by purine-nucleoside phosphorylase: IGS68_02150.
- dGTP => Deoxyguanosine. dGTP + H2O <=> Deoxyguanosine + Triphosphate (R01856, EC 3.1.5.1). Catalysed by dGTPase: IGS68_17435.
- GTP => GMP. GTP + H2O <=> GMP + Diphosphate (R00426, EC 3.6.1.9). Catalysed by nucleoside triphosphate diphosphatase: mazG.
- GTP => Guanosine 3'-diphosphate 5'-triphosphate. ATP + GTP <=> AMP + Guanosine 3'-diphosphate 5'-triphosphate (R00429, EC 2.7.6.5). Catalysed by GTP diphosphokinase / guanosine-3',5'-bis(diphosphate) 3'-diphosphatase: IGS68_14570.
- Guanosine 3'-diphosphate 5'-triphosphate <=> Guanosine 3',5'-bis(diphosphate). Guanosine 3'-diphosphate 5'-triphosphate + H2O <=> Guanosine 3',5'-bis(diphosphate) + Orthophosphate (R03409, EC 3.6.1.11, 3.6.1.40). Catalysed by exopolyphosphatase / guanosine-5'-triphosphate,3'-diphosphate pyrophosphatase: IGS68_13060, IGS68_13770, IGS68_18350.
- Guanosine 3',5'-bis(diphosphate) <=> GDP. Guanosine 3',5'-bis(diphosphate) + H2O <=> GDP + Diphosphate (R00336, EC 3.1.7.2). Catalysed by GTP diphosphokinase / guanosine-3',5'-bis(diphosphate) 3'-diphosphatase: IGS68_14570.
- GTP => 3',5'-Cyclic GMP. GTP <=> 3',5'-Cyclic GMP + Diphosphate (R00434, EC 4.6.1.1). Catalysed by adenylate cyclase: IGS68_02180, IGS68_04620, IGS68_12270, IGS68_12810, IGS68_17290, IGS68_21195, IGS68_21625, IGS68_23370, IGS68_26770, IGS68_27545, IGS68_27785, IGS68_29230, IGS68_31335.
- IDP <=> ITP. ATP + IDP <=> ADP + ITP (R00722, EC 2.7.4.6). Catalysed by nucleoside-diphosphate kinase: ndk.
- ITP => IMP. ITP + H2O <=> IMP + Diphosphate (R00720, EC 3.6.1.66). Catalysed by XTP/dITP diphosphohydrolase: rdgB; nucleoside triphosphate diphosphatase: mazG.
- ADP-ribose => D-Ribose 5-phosphate. ADP-ribose + H2O <=> AMP + D-Ribose 5-phosphate (R01054, EC 3.6.1.13, 3.6.1.-). Catalysed by ADP-ribose diphosphatase: IGS68_12730.
- alpha-D-Ribose 1-phosphate <=> D-Ribose 5-phosphate (R01057, EC 5.4.2.2). Catalysed by phosphoglucomutase: IGS68_06085.
- XTP => Xanthosine 5'-phosphate. XTP + H2O <=> Xanthosine 5'-phosphate + Diphosphate (R02720, EC 3.6.1.66). Catalysed by XTP/dITP diphosphohydrolase: rdgB.
- dIDP <=> dITP. ATP + dIDP <=> ADP + dITP (R03530, EC 2.7.4.6). Catalysed by nucleoside-diphosphate kinase: ndk.
- dITP => 2'-Deoxyinosine 5'-phosphate. dITP + H2O <=> 2'-Deoxyinosine 5'-phosphate + Diphosphate (R03531, EC 3.6.1.66). Catalysed by XTP/dITP diphosphohydrolase: rdgB.
- 2',3'-Cyclic AMP => 3'-AMP. 2',3'-Cyclic AMP + H2O <=> 3'-AMP (R03537, EC 3.1.4.16). Catalysed by 2',3'-cyclic-nucleotide 2'-phosphodiesterase / 3'-nucleotidase: IGS68_07575; 2',3'-cyclic-nucleotide 2'-phosphodiesterase: IGS68_15405.
- 3'-AMP => Adenosine. 3'-AMP + H2O <=> Adenosine + Orthophosphate (R01562, EC 3.1.3.6). Catalysed by 2',3'-cyclic-nucleotide 2'-phosphodiesterase / 3'-nucleotidase: IGS68_07575; 5'/3'-nucleotidase: surE.
- 2',3'-Cyclic GMP => Guanosine 3'-phosphate. 2',3'-Cyclic GMP + H2O <=> Guanosine 3'-phosphate (R05135, EC 3.1.4.16). Catalysed by 2',3'-cyclic-nucleotide 2'-phosphodiesterase / 3'-nucleotidase: IGS68_07575; 2',3'-cyclic-nucleotide 2'-phosphodiesterase: IGS68_15405.
- Guanosine 3'-phosphate => Guanosine. Guanosine 3'-phosphate + H2O <=> Guanosine + Orthophosphate (R02148, EC 3.1.3.6). Catalysed by 2',3'-cyclic-nucleotide 2'-phosphodiesterase / 3'-nucleotidase: IGS68_07575; 5'/3'-nucleotidase: surE.
- Sulfate => Adenylyl sulfate. ATP + Sulfate <=> Diphosphate + Adenylyl sulfate (R00529, EC 2.7.7.4). Catalysed by bifunctional enzyme CysN/CysC: cysC (IGS68_25135), cysC (IGS68_32500); sulfate adenylyltransferase subunit 2: cysD (IGS68_25130), cysD (IGS68_32495).
- Adenylyl sulfate => 3'-Phosphoadenylyl sulfate. ATP + Adenylyl sulfate <=> ADP + 3'-Phosphoadenylyl sulfate (R00509, EC 2.7.1.25). Catalysed by bifunctional enzyme CysN/CysC: cysC.

The pathway described above: Purine metabolism - Skermanella cutis
KEGG pathway skt00230
Class: Metabolism > Nucleotide metabolism

[Modules complete in this genome]
- De novo purine biosynthesis, PRPP + glutamine => IMP (M00048)
- Adenine ribonucleotide biosynthesis, IMP => ADP,ATP (M00049)
- Guanine ribonucleotide biosynthesis, IMP => GDP,GTP (M00050)
- PRPP biosynthesis, ribose-5P => PRPP (M00005)
- Guanine ribonucleotide degradation, GMP => Urate (M00959)
- Adenine ribonucleotide degradation, AMP => Urate (M00958)
